# Chromatin organisation > post-translational histone modification > PRC1 bifunctional histone ubiquitination and methylation reader complex > core components > modification reader component LHP1

Organism: Oryza sativa ssp. indica
Source: MapMan bin assignment (PLAZA 5.0)

Genes assigned to this bin (1):
- OsR498G1018443100.01

Identifier: 12.3.6.1.4
Parent bin: Chromatin organisation > post-translational histone modification > PRC1 bifunctional histone ubiquitination and methylation reader complex > core components
